Protoheme biosynthesis in Oceanipulchritudo coccoides

Class: Porphyrin-containing compound metabolism. Proteins placed by automatic annotation (unreviewed entries).

Sub-pathway: protoheme from protoporphyrin-IX
Step 1 of 1: protoporphyrin ferrochelatase (EC 4.98.1.1); coproporphyrin ferrochelatase (EC 4.99.1.9). Genes: hemH (G0Q06_11735, A0A6B2M453)
  heme b + 2 H(+) = protoporphyrin IX + Fe(2+) [RHEA:22584]
  Fe-coproporphyrin III + 2 H(+) = coproporphyrin III + Fe(2+) [RHEA:49572]

Not placed at a step:
Member: coproporphyrinogen III oxidase (coproporphyrin-forming) (EC 1.3.3.15). Genes: hemG (G0Q06_01200, A0A6B2LYB4)
  coproporphyrinogen III + 3 O2 = coproporphyrin III + 3 H2O2 [RHEA:43436]
